Fructose biosynthesis

Organism: Saccharomyces cerevisiae
Source: Reactome R-SCE-5652227; GO: fructose biosynthetic process (GO:0046370)

Inferred computationally, by protein orthology, from the curated human pathway; names of forms and residue numbers follow that pathway's proteins.

References, PMID: 18220710, 14401391, 16278369

Parent pathway: Fructose metabolism

Steps in order:

Step 1. AKR1B1 reduces Glc to D-sorbitol
Inputs: H+ + Glc + NADPH
Outputs: D-sorbitol + NADP+
Takes place in: cytosol
Catalyst: Homologues of AKR1B1, aldose reductase (NADPH) activity (EC 1.1.1.21)
Where:
  Glc = D-glucopyranose
  D-sorbitol = D-glucitol
  Homologues of AKR1B1 = any of AKR1B1 (GCY1), AKR1B1 (ARA1), AKR1B1 (YJR096W), AKR1B1 (YDL124W), AKR1B1 (YPR1)
References, PMID: 15272156, 14401390, 8281941, 2112546, 1420136, 18220710
Leads to: step 2

Step 2. SORD oxidizes D-sorbitol to Fru
Inputs: D-sorbitol + NAD
Outputs: H+ + keto-D-Fru + NADH
Takes place in: cytosol
Catalyst: SORD tetramer, L-iditol 2-dehydrogenase (NAD+) activity (EC 1.1.1.14)
Where:
  keto-D-Fru = keto-D-fructose
  SORD tetramer = complex of 4 SORD:Zn2+
  SORD:Zn2+ = complex of Zn2+, Homologues of SORD
  Homologues of SORD = any of SORD (SOR1), SORD (SOR2)
References, PMID: 2691249, 6870831, 14401391, 12962626

Genes (7): ARA1, GCY1, SOR1, SOR2, YDL124W, YJR096W, YPR1